Organism: Neomicrococcus lactis. Proteins placed by automatic annotation (unreviewed entries).

Sub-pathway: L-seryl-tRNA(Sec) from L-serine and tRNA(Sec)
Step 1 of 1: serine--tRNA ligase (EC 6.1.1.11). Genes: serS (BKA12_001853, A0A7W9DBJ7)
  tRNA(Ser) + L-serine + ATP = L-seryl-tRNA(Ser) + AMP + diphosphate + H(+) [RHEA:12292]
  tRNA(Sec) + L-serine + ATP = L-seryl-tRNA(Sec) + AMP + diphosphate + H(+) [RHEA:42580]

Pathway: selenocysteinyl-tRNA(Sec) biosynthesis (aminoacyl-trna biosynthesis) in Neomicrococcus lactis.
